595468.4 (emmamglass/ProbioticsAndWomensHealth): Peptidoglycan biosynthesis
Organism: Gleimia hominis
6 reactions and 9 genes.
The model file names no subsystems; reactions are grouped by the subsystem or pathway that their identifiers have in BiGG, VMH, KEGG or MetaCyc, so a group may be only a fragment of its pathway.
The model names genes by KEGG entries, such as kim:G3T16_04170. These are probably homologs, not this organism's own genes.

1. Udp-N-Acetylmuramoyl-L-Alanyl-D-Glutamyl-L-Lysine:Alanyl-D-Alanine Ligase (Adp-Forming), EC 6.3.2.10
   UDP-N-acetylmuramoyl-L-alanyl-D-glutamyl-L-lysine + ATP + Ala-Ala ⇌ UDP-N-acetylmuramoyl-L-alanyl-D-glutamyl-L-lysyl-D-alanyl-D-alanine + ADP + Phosphate + H+  (cytosol)
   Genes: kim:G3T16_04170 or hmo:HM1_1592 or soo:FBF35_06560

2. Undecaprenyl-diphosphate phosphohydrolase, EC 3.6.1.27
   Bactoprenyl diphosphate + H2O → Phosphate + 2 H+ + Undecaprenylphosphate  (cytosol)
   Genes: avu:BK816_03940 or asla:NCTC11923_00746 or psed:DM292_00360

3. Udpmurac(Oyl-L-Ala-D-Gamma-Glu-L-Lys-D-Ala-D-Ala):Undecaprenyl-Phosphate Phospho-N-Acetylmuramoyl-Pentapeptide-Transferase, EC 2.7.8.13
   UDPMurAc(oyl-L-Ala-D-gamma-Glu-L-Lys-D-Ala-D-Ala) + Undecaprenylphosphate ⇌ MurAc(oyl-L-Ala-D-gamma-Glu-L-Lys-D-Ala-D-Ala)-diphospho- undecaprenol + UMP  (cytosol)
   Genes: cceu:CBR64_16885

4. Udp-N-Acetylmuramoyl-L-Alanyl-Gamma-D-Glutamyl-Meso-2,6-Diaminopimeloyl-D-Alanyl-D-Alanine:Undecaprenyl-Phosphate Phospho-N-Acetylmuramoyl-Pentapeptide-Transferase, EC 2.7.8.13
   Undecaprenylphosphate + UDP-N-acetylmuramoyl-L-alanyl-D-glutamyl-6-carboxy-L-lysyl-D-alanyl- D-alanine ⇌ UMP + Undecaprenyl-diphospho-N-acetylmuramoyl-L-alanyl-D-glutamyl-meso-2-6-diaminopimeloyl-D-alanyl-D-alanine  (cytosol)
   Genes: cceu:CBR64_16885

5. Udp-N-Acetyl-D-Glucosamine:Undecaprenyl-Diphospho-N-Acetylmuramoyl-L-Alanyl-Gamma-D-Glutamyl-Meso-2,6-Diaminopimeloyl-D-Alanyl-D-Alanine 4-Beta-N-Acetylglucosaminlytransferase, EC 2.4.1.227
   Undecaprenyl-diphospho-N-acetylmuramoyl-L-alanyl-D-glutamyl-meso-2-6-diaminopimeloyl-D-alanyl-D-alanine + UDP-N-acetylglucosamine ⇌ Undecaprenyl-diphospho-N-acetylmuramoyl--N-acetylglucosamine-L-ala-D-glu-meso-2-6-diaminopimeloyl-D-ala-D-ala + UDP  (cytosol)
   Genes: lxy:O159_16300 or soo:FBF35_06540

6. Udp-N-Acetyl-D-Glucosamine:N-Acetyl-Alpha-D-Muramyl(Oyl-L-Ala-Gamma-D-Glu-L-Lys-D-Ala-D-Ala)-Diphosphoundecaprenol 4-Beta-N-Acetylglucosaminlytransferase, EC 2.4.1.227
   MurAc(oyl-L-Ala-D-gamma-Glu-L-Lys-D-Ala-D-Ala)-diphospho- undecaprenol + UDP-N-acetylglucosamine ⇌ Undecaprenyl-diphospho-N-acetylmuramoyl-(N-acetylglucosamine)-L-alanyl-gamma-D-glutamyl-L-lysyl-D-alanyl-D-alanine + UDP  (cytosol)
   Genes: lxy:O159_16300 or soo:FBF35_06540

Genes: lxy:O159_16300, soo:FBF35_06540, kim:G3T16_04170, hmo:HM1_1592, soo:FBF35_06560, cceu:CBR64_16885, avu:BK816_03940, asla:NCTC11923_00746, psed:DM292_00360